Nitrate reduction (assimilation) in Tanticharoenia sakaeratensis NBRC 103193

Class: Nitrogen metabolism. Proteins placed by automatic annotation (unreviewed entries).

Other members. Genes: Tasa_015_011 (A0A0D6MK61)
